Heme biosynthesis in Mixta gaviniae DSM 22758

Genome GCF_002953195.1 (Gammaproteobacteria); 13 of 14 orthologous groups present.

- GlnS, Glutamyl-tRNA synthetase (COG0008; EC 6.1.1.17): C2E15_RS04615 (WP_104959080.1, 308 aa), C2E15_RS06565 (WP_104956656.1, 555 aa), C2E15_RS15345 (WP_104958139.1, 471 aa)
- HemA, Glutamyl-tRNA reductase (COG0373; EC 1.2.1.70): C2E15_RS09360 (WP_104957125.1, 418 aa)
- HemL, Glutamate-1-semialdehyde aminotransferase (COG0001; EC 5.4.3.8): C2E15_RS04675 (WP_104956338.1, 426 aa)
- HemB, Delta-aminolevulinic acid dehydratase (porphobilinogen synthase) (COG0113; EC 4.2.1.24): C2E15_RS01400 (WP_104955823.1, 325 aa)
- HemC, Porphobilinogen deaminase (COG0181; EC 2.5.1.61): C2E15_RS20280 (WP_104958881.1, 313 aa)
- HemD, Uroporphyrinogen-III synthase (COG1587; EC 4.2.1.75): C2E15_RS20285 (WP_104958882.1, 246 aa)
- HemE, Uroporphyrinogen-III decarboxylase (COG0407; EC 4.1.1.37): C2E15_RS19900 (WP_104959241.1, 355 aa)
- HemF, Coproporphyrinogen III oxidase, oxygen-dependent (COG0408; EC 1.3.3.3): C2E15_RS15505 (WP_104958162.1, 304 aa)
- HemN, Coproporphyrinogen III oxidase, SAM-dependent (COG0635; EC 1.3.98.3): C2E15_RS01085 (WP_104955768.1, 478 aa), C2E15_RS17420 (WP_104958487.1, 378 aa), C2E15_RS21025 (WP_104959001.1, 457 aa)
- FldA, Protoporphyrinogen IX dehydrogenase (menaquionone) (COG0716; EC 1.3.5.3): C2E15_RS06580 (WP_104956658.1, 176 aa), C2E15_RS16900 (WP_104958394.1, 148 aa), C2E15_RS17195 (WP_104959226.1, 172 aa), C2E15_RS21185 (WP_104959025.1, 146 aa)
- HemY, Protoporphyrinogen IX oxidase (COG1232; EC 1.3.3.4): C2E15_RS05475 (WP_104956469.1, 1268 aa)
- HemH, Protoheme ferro-lyase (ferrochelatase) (COG0276; EC 4.99.1.1): C2E15_RS06060 (WP_104956573.1, 319 aa)
- CysG2, Siroheme synthase (precorrin-2 oxidase/ferrochelatase domain) (COG1648; EC 1.3.1.76): C2E15_RS01855 (WP_104955906.1, 454 aa), C2E15_RS16785 (WP_104958373.1, 471 aa)
Not found in this genome: HemJ (COG1981)
